IMP biosynthesis via de novo pathway in Taibaiella lutea

Class: Purine metabolism. Proteins placed by automatic annotation (unreviewed entries).

Sub-pathway: IMP from 5-formamido-1-(5-phospho-D-ribosyl)imidazole-4-carboxamide
Step 1 of 1: IMP cyclohydrolase (EC 3.5.4.10); phosphoribosylaminoimidazolecarboxamide formyltransferase (EC 2.1.2.3). Genes: purH (F0919_03680, A0A5M6CS48)
  IMP + H2O = 5-formamido-1-(5-phospho-D-ribosyl)imidazole-4-carboxamide [RHEA:18445]
  (6R)-10-formyltetrahydrofolate + 5-amino-1-(5-phospho-beta-D-ribosyl)imidazole-4-carboxamide = 5-formamido-1-(5-phospho-D-ribosyl)imidazole-4-carboxamide + (6S)-5,6,7,8-tetrahydrofolate [RHEA:22192]

Sub-pathway: N(1)-(5-phospho-D-ribosyl)glycinamide from 5-phospho-alpha-D-ribose 1-diphosphate
Step 2 of 2: phosphoribosylamine--glycine ligase (EC 6.3.4.13). Genes: purD (F0919_15555, A0A5M6CAQ8)
  5-phospho-beta-D-ribosylamine + glycine + ATP = N(1)-(5-phospho-beta-D-ribosyl)glycinamide + ADP + phosphate + H(+) [RHEA:17453]

Sub-pathway: N(2)-formyl-N(1)-(5-phospho-D-ribosyl)glycinamide from N(1)-(5-phospho-D-ribosyl)glycinamide (10-formyl THF route)
Step 1 of 1: phosphoribosylglycinamide formyltransferase 1 (EC 2.1.2.2). Genes: purN (F0919_07335, A0A5M6CWA5)
  N(1)-(5-phospho-beta-D-ribosyl)glycinamide + (6R)-10-formyltetrahydrofolate = N(2)-formyl-N(1)-(5-phospho-beta-D-ribosyl)glycinamide + (6S)-5,6,7,8-tetrahydrofolate + H(+) [RHEA:15053]

Sub-pathway: 5-amino-1-(5-phospho-D-ribosyl)imidazole from N(2)-formyl-N(1)-(5-phospho-D-ribosyl)glycinamide
Step 1 of 2: phosphoribosylformylglycinamidine synthase (EC 6.3.5.3). Genes: purL (F0919_03585, A0A5M6CNQ0)
  N(2)-formyl-N(1)-(5-phospho-beta-D-ribosyl)glycinamide + L-glutamine + ATP + H2O = 2-formamido-N(1)-(5-O-phospho-beta-D-ribosyl)acetamidine + L-glutamate + ADP + phosphate + H(+) [RHEA:17129]
Step 2 of 2: phosphoribosylformylglycinamidine cyclo-ligase (EC 6.3.3.1). Genes: F0919_01515 (A0A5M6CMU8)
  2-formamido-N(1)-(5-O-phospho-beta-D-ribosyl)acetamidine + ATP = 5-amino-1-(5-phospho-beta-D-ribosyl)imidazole + ADP + phosphate + H(+) [RHEA:23032]

Sub-pathway: 5-amino-1-(5-phospho-D-ribosyl)imidazole-4-carboxylate from 5-amino-1-(5-phospho-D-ribosyl)imidazole (N5-CAIR route)
Step 2 of 2: 5-(carboxyamino)imidazole ribonucleotide mutase (EC 5.4.99.18). Genes: purE (F0919_16625, A0A5M6CBP6)
  5-carboxyamino-1-(5-phospho-D-ribosyl)imidazole + H(+) = 5-amino-1-(5-phospho-D-ribosyl)imidazole-4-carboxylate [RHEA:13193]

Sub-pathway: 5-amino-1-(5-phospho-D-ribosyl)imidazole-4-carboxamide from 5-amino-1-(5-phospho-D-ribosyl)imidazole-4-carboxylate
Step 1 of 2: phosphoribosylaminoimidazolesuccinocarboxamide synthase (EC 6.3.2.6). Genes: purC (F0919_04185, A0A5M6CUM0)
  5-amino-1-(5-phospho-D-ribosyl)imidazole-4-carboxylate + L-aspartate + ATP = (2S)-2-[5-amino-1-(5-phospho-beta-D-ribosyl)imidazole-4-carboxamido]succinate + ADP + phosphate + 2 H(+) [RHEA:22628]
Step 2 of 2: adenylosuccinate lyase (EC 4.3.2.2). Genes: purB (F0919_15830, A0A5M6CAR7)
  N(6)-(1,2-dicarboxyethyl)-AMP = fumarate + AMP [RHEA:16853]
  (2S)-2-[5-amino-1-(5-phospho-beta-D-ribosyl)imidazole-4-carboxamido]succinate = 5-amino-1-(5-phospho-beta-D-ribosyl)imidazole-4-carboxamide + fumarate [RHEA:23920]
